Organism: Actinopolyspora mzabensis. Proteins placed by automatic annotation (unreviewed entries).

Sub-pathway: L-tryptophan from chorismate
Step 1 of 5: anthranilate synthase (EC 4.1.3.27). Genes: trpE (SAMN04487820_104156, A0A1G8YZW4)
  chorismate + L-glutamine = anthranilate + pyruvate + L-glutamate + H(+) [RHEA:21732]
Step 2 of 5: anthranilate phosphoribosyltransferase (EC 2.4.2.18). Genes: trpD (SAMN04487820_107246, A0A1G9BMP5)
  N-(5-phospho-beta-D-ribosyl)anthranilate + diphosphate = 5-phospho-alpha-D-ribose 1-diphosphate + anthranilate [RHEA:11768]
Step 3 of 5: phosphoribosylanthranilate isomerase (EC 5.3.1.24). Genes: trpF (SAMN04487820_104220, A0A1G8Z3W5)
  N-(5-phospho-beta-D-ribosyl)anthranilate = 1-(2-carboxyphenylamino)-1-deoxy-D-ribulose 5-phosphate [RHEA:21540]
Step 4 of 5: indole-3-glycerol-phosphate synthase (EC 4.1.1.48). Genes: trpC (SAMN04487820_104159, A0A1G8Z277)
  1-(2-carboxyphenylamino)-1-deoxy-D-ribulose 5-phosphate + H(+) = (1S,2R)-1-C-(indol-3-yl)glycerol 3-phosphate + CO2 + H2O [RHEA:23476]
Step 5 of 5: tryptophan synthase (EC 4.2.1.20). Genes: trpB (SAMN04487820_104160, A0A1G8Z041), trpA (SAMN04487820_104161, A0A1G8Z080)
  (1S,2R)-1-C-(indol-3-yl)glycerol 3-phosphate + L-serine = D-glyceraldehyde 3-phosphate + L-tryptophan + H2O [RHEA:10532]

Pathway: L-tryptophan biosynthesis (amino-acid biosynthesis) in Actinopolyspora mzabensis.
